UDP-alpha-D-glucuronate biosynthesis in Acetobacter nitrogenifigens DSM 23921 = NBRC 105050

Class: Nucleotide-sugar biosynthesis. Proteins placed by automatic annotation (unreviewed entries).

Sub-pathway: UDP-alpha-D-glucuronate from UDP-alpha-D-glucose
Step 1 of 1: UDP-glucose 6-dehydrogenase (EC 1.1.1.22). Genes: ANI02nite_15260 (A0A511X9N4)
  UDP-alpha-D-glucose + 2 NAD(+) + H2O = UDP-alpha-D-glucuronate + 2 NADH + 3 H(+) [RHEA:23596]
